Organism: Brassica oleracea var. oleracea
Source: Boleracea_oleraceaCyc enzyme list, placed on PMN pathways by enzyme name (computationally predicted pathway/genome database)

Reactions in order:
1. a phosphatidylcholine + H2O => a 1-lysophosphatidylcholine + a fatty acid + H+ (EC 3.1.1.32)
   enzyme: phospholipase A1, encoded by Bo8g059630, Bo1g019680, Bo5g007750, Bo5g039500, Bo7g106820, Bo7g043660, Bo3g026380, Bo3g157100, Bo9g154690, Bo5g006970, Bo5g007370, Bo8g027080, Bo8g109300, Bo5g067050, Bo00629s230, Bo4g052620, Bo9g095590, Bo1g022040, Bo6g026000, Bo8g006020, Bo1g053130, Bo9g161850, Bo7g067450, Bo5g150010, Bo8g032300, Bo5g062890, Bo01023s010, Bo9g040840, Bo4g172990, Bo6g097150, Bo4g017370, Bo7g104790, Bo4g191750, Bo8g080190, Bo01021s020, Bo6g044230, Bo7g106120, Bo3g157090, Bo4g024110, Bo8g073740, Bo4g173140, Bo3g024990
2. a phosphatidylcholine + H2O => a 2-lysophosphatidylcholine + a fatty acid + H+ (EC 3.1.1.4)
   enzyme: phosphatidylcholine sn-2 acylhydrolase, encoded by Bo4g098140, Bo00534s180, Bo9g027830, Bo1g016800, Bo8g027080, Bo3g042350, Bo1g014950, Bo9g095590, Bo6g068390, Bo9g161850, Bo7g049780, Bo1g005090, Bo1g005100, Bo8g080190, Bo8g087240, Bo4g026660, Bo7g118300, Bo1g005080, Bo3g177140, Bo7g005590, Bo01390s030, Bo6g044230, Bo7g118290, Bo8g098530, Bo3g034210, Bo1g016340
3. a phosphatidylcholine + coenzyme A <=> an acyl-CoA + a 2-lysophosphatidylcholine (EC 2.3.1.23)
   enzyme: 1-acylglycerophosphocholine O-acyltransferase, encoded by Bo06241s010, Bo5g016740, Bo8g115780, Bo2g132150, Bo2g094640, Bo3g058960, Bo00834s030, Bo01004s030, Bo5g004270
   follows step 1
4. a long-chain fatty acid + coenzyme A + ATP => a long-chain fatty acyl-CoA + diphosphate + AMP (EC 6.2.1.3)
   enzyme: Very long-chain acyl-CoA synthetase, encoded by Bo4g120480, Bo3g060350, Bo4g004700, Bo7g063550, Bo4g165340, Bo1g037210, Bo9g135270, Bo4g078810, Bo6g083260, Bo9g090940, Bo5g144910, Bo7g111660, Bo9g028700, Bo5g126370, Bo3g161980, Bo4g198550, Bo2g055300, Bo5g076220, Bo2g109060, Bo9g030940, Bo4g004690, Bo7g093680, Bo7g026650, Bo3g039570, Bo1g123670, Bo3g084160
   follows step 2, 1

Genes (98): Bo8g059630, Bo1g019680, Bo5g007750, Bo5g039500, Bo7g106820, Bo7g043660, Bo3g026380, Bo3g157100, Bo9g154690, Bo5g006970, Bo5g007370, Bo8g027080, Bo8g109300, Bo5g067050, Bo00629s230, Bo4g052620, Bo9g095590, Bo1g022040, Bo6g026000, Bo8g006020, Bo1g053130, Bo9g161850, Bo7g067450, Bo5g150010, Bo8g032300, Bo5g062890, Bo01023s010, Bo9g040840, Bo4g172990, Bo6g097150, Bo4g017370, Bo7g104790, Bo4g191750, Bo8g080190, Bo01021s020, Bo6g044230, Bo7g106120, Bo3g157090, Bo4g024110, Bo8g073740, Bo4g173140, Bo3g024990, Bo4g098140, Bo00534s180, Bo9g027830, Bo1g016800, Bo3g042350, Bo1g014950, Bo6g068390, Bo7g049780, Bo1g005090, Bo1g005100, Bo8g087240, Bo4g026660, Bo7g118300, Bo1g005080, Bo3g177140, Bo7g005590, Bo01390s030, Bo7g118290, Bo8g098530, Bo3g034210, Bo1g016340, Bo06241s010, Bo5g016740, Bo8g115780, Bo2g132150, Bo2g094640, Bo3g058960, Bo00834s030, Bo01004s030, Bo5g004270, Bo4g120480, Bo3g060350, Bo4g004700, Bo7g063550, Bo4g165340, Bo1g037210, Bo9g135270, Bo4g078810, Bo6g083260, Bo9g090940, Bo5g144910, Bo7g111660, Bo9g028700, Bo5g126370, Bo3g161980, Bo4g198550, Bo2g055300, Bo5g076220, Bo2g109060, Bo9g030940, Bo4g004690, Bo7g093680, Bo7g026650, Bo3g039570, Bo1g123670, Bo3g084160

This is the pathway phosphatidylcholine acyl editing

Identifier: PWY-6803
Pathway class: Fatty Acid and Lipid Biosynthesis
Linked pathways: a long-chain fatty acyl-CoA -> diacylglycerol and triacylglycerol biosynthesis; an acyl-CoA -> diacylglycerol and triacylglycerol biosynthesis
Evidence in the reference record: computational

Summary (from the reference record of this pathway):
Triacyglycerols (TAG) from vegetable oils are a major source of essential fatty acids in human diet, namely polyunsaturated fatty acids (PUFA) linoleate (18:2) and linolenate (18:3). In oilseeds, TAG is synthesized via the Kennedy pathway, where the precursor diacylglycerol (DAG) is de novo synthesized from glycerol-3-phosphate. In addition to the Kennedy pathway, there are several other paths supplying DAG for TAG biosynthesis during seed development in plants [PMID 19329563]. They involve a reverse activity of CDP-choline:1,2-diacylglycerol cholinephosphotransferas, and/or a novel enzyme phosphatidylcholine:diacylglycerol cholinephosphotransferase. Since further desaturation of 18:1 to form 18:2 and 18:3 occurs mainly in phosphatidylcholine (PC), these alternative paths can provide PC-derived DAG species which are enriched in PUFA for TAG synthesis. Further more, an acyl editing (acyl exchange) mechanism also exists that can further enrich PUFA in oilseed TAG [PMID 19329563]. Acyl exchange between acyl-CoA and PC has been detected in a number of plant species including microsomal preparations of developing safflower cotyledons [PMID 6497849] and developing soybean embryos [PMID 19329563]. Further experiments are required to reveal whether a reverse activity of acyl-CoA:lysophosphatidylcholine acyltransferase (LPCAT, 2.3.1.23) or a phospholipase A (3.1.1.4, 3.1.1.32), or both are involved in acyl-CoA and lysophosphatidylcholine generation [PMID 19329563]. In either case, PC-derived acyl-CoAs, which are rich in PUFA, can feed into the Kennedy pathway for TAG synthesis. Lysophosphatidylcholines can be converted back to PC to replenish the PC pool by the forward reaction of 2.3.1.23. In addition, in the forward reaction de novo synthesized acyl-CoAs can be incorporated into PC.
